A KEGG organism pathway
Organism: Acinetobacter piscicola (Prokaryotes > Bacteria > other Gammaproteobacteria > Acinetobacter)
Derived from the reference map by orthology, which does not show that the pathway is active here.
Only part of this genome's gene assignments is listed here.

Reactions:
  L-Glutamate => L-Glutamyl 5-phosphate. ATP + L-Glutamate <=> ADP + L-Glutamyl 5-phosphate (R00239, EC 2.7.2.11). Catalysed by glutamate 5-kinase: proB (ACDW34_11670).

This pathway is Carbapenem biosynthesis - Acinetobacter piscicola.
KEGG pathway apis00332
Class: Metabolism > Biosynthesis of other secondary metabolites
